EMBL GEMs Mycoplasma primatum ATCC 25948: Transport, Outer Membrane Porin
Organism: Mycoplasma primatum ATCC 25948
16 reactions.
The model file names no subsystems; reactions are grouped by the subsystem or pathway that their identifiers have in BiGG, VMH, KEGG or MetaCyc, so a group may be only a fragment of its pathway.

1. L-arginine transport via diffusion (extracellular to periplasm)
   L-Arginine [extracellular space] ⇌ L-Arginine [periplasm]

2. L-ascorbate transport via diffusion (extracellular to periplasm)
   L-Ascorbate [extracellular space] ⇌ L-Ascorbate [periplasm]

3. Ethanol transport via diffusion (extracellular to periplasm)
   Ethanol [extracellular space] ⇌ Ethanol [periplasm]

4. Iron (II) transport via diffusion (extracellular to periplasm)
   Fe2+ [extracellular space] ⇌ Fe2+ [periplasm]

5. D-fructose transport via diffusion (extracellular to periplasm)
   D-Fructose [extracellular space] ⇌ D-Fructose [periplasm]

6. D-glucose 1-phosphate transport via diffusion
   D-Glucose 1-phosphate [extracellular space] ⇌ D-Glucose 1-phosphate [periplasm]

7. Glycero-3-phosphoethanolamine transport via diffusion (extracellular to periplasm)
   Sn-Glycero-3-phosphoethanolamine [extracellular space] ⇌ Sn-Glycero-3-phosphoethanolamine [periplasm]

8. Glycerophoglycerol transport via diffusion (extracellular to periplasm)
   Glycerophosphoglycerol [extracellular space] ⇌ Glycerophosphoglycerol [periplasm]

9. D-galactose 1-phosphate transport via diffusion (extracellular to periplasm)
   Alpha-D-Galactose 1-phosphate [extracellular space] ⇌ Alpha-D-Galactose 1-phosphate [periplasm]

10. D-galactose transport via diffusion (extracellular to periplasm)
   D-Galactose [extracellular space] ⇌ D-Galactose [periplasm]

11. Glycerol-3-phosphate transport via diffusion (extracellular to periplasm)
   Glycerol 3-phosphate [extracellular space] ⇌ Glycerol 3-phosphate [periplasm]

12. Glycerol transport via diffusion (extracellular to periplasm)
   Glycerol [extracellular space] ⇌ Glycerol [periplasm]

13. H2O transport via diffusion (extracellular to periplasm)
   H2O [extracellular space] ⇌ H2O [periplasm]
   Genes: none (spontaneous)

14. Magnesium (Mg+2) transport via diffusion (extracellular to periplasm)
   Magnesium [extracellular space] ⇌ Magnesium [periplasm]

15. Ammonia transport via diffusion (extracellular to periplasm)
   Ammonium [extracellular space] ⇌ Ammonium [periplasm]
   Genes: none (spontaneous)

16. L-phenylalanine transport via diffusion (extracellular to periplasm)
   L-Phenylalanine [extracellular space] ⇌ L-Phenylalanine [periplasm]